IMP biosynthesis via salvage pathway in Acinetobacter vivianii

Class: Purine metabolism. Proteins placed by automatic annotation (unreviewed entries).

Sub-pathway: IMP from hypoxanthine
Step 1 of 1: hypoxanthine phosphoribosyltransferase (EC 2.4.2.8). Genes: F892_03758 (N8WEL7)
  GMP + diphosphate = guanine + 5-phospho-alpha-D-ribose 1-diphosphate [RHEA:25424]
  IMP + diphosphate = hypoxanthine + 5-phospho-alpha-D-ribose 1-diphosphate [RHEA:17973]
